# Protein homeostasis > ubiquitin-proteasome system > N-degron pathways > Ac/N-degron pathway > Doa10 E3 ubiquitin ligase complex

Organism: Manihot esculenta
Source: MapMan bin assignment (MapMan store resource 540)

Protein homeostasis > ubiquitin-proteasome system > N-degron pathways > Ac/N-degron pathway > Doa10 E3 ubiquitin ligase complex > E3 ubiquitin ligase component Doa10 (2):
- LOC110619664 (probable E3 ubiquitin ligase SUD1)
- LOC110625227 (probable E3 ubiquitin ligase SUD1)

Protein homeostasis > ubiquitin-proteasome system > N-degron pathways > Ac/N-degron pathway > Doa10 E3 ubiquitin ligase complex > E2 ubiquitin-conjugating component Ubc32 (2):
LOC110611457, LOC110602608

Protein homeostasis > ubiquitin-proteasome system > N-degron pathways > Ac/N-degron pathway > Doa10 E3 ubiquitin ligase complex > E2 ubiquitin-conjugating component Ubc33/34 (2):
- LOC110613820 (ubiquitin-conjugating enzyme E2 34)
- LOC110626812 (ubiquitin-conjugating enzyme E2 34)

Identifier: 19.2.1.1.1
Parent bin: Protein homeostasis > ubiquitin-proteasome system > N-degron pathways > Ac/N-degron pathway
Child terms with annotated genes: Protein homeostasis > ubiquitin-proteasome system > N-degron pathways > Ac/N-degron pathway > Doa10 E3 ubiquitin ligase complex > E3 ubiquitin ligase component Doa10 (2); Protein homeostasis > ubiquitin-proteasome system > N-degron pathways > Ac/N-degron pathway > Doa10 E3 ubiquitin ligase complex > E2 ubiquitin-conjugating component Ubc32 (2); Protein homeostasis > ubiquitin-proteasome system > N-degron pathways > Ac/N-degron pathway > Doa10 E3 ubiquitin ligase complex > E2 ubiquitin-conjugating component Ubc33/34 (2)
